L-proline degradation into L-glutamate in Psychrobacter aquaticus CMS 56

Class: Amino-acid degradation. Proteins placed by automatic annotation (unreviewed entries).

Sub-pathway: L-glutamate from L-proline
Step 2 of 2: L-glutamate gamma-semialdehyde dehydrogenase (EC 1.2.1.88); proline dehydrogenase (EC 1.5.5.2). Genes: M917_2079 (U4T8D5)
  L-glutamate 5-semialdehyde + NAD(+) + H2O = L-glutamate + NADH + 2 H(+) [RHEA:30235]
  L-proline + a quinone = (S)-1-pyrroline-5-carboxylate + a quinol + H(+) [RHEA:23784]
